Path2Models BMID000000142229: Phenylpropanoid biosynthesis
Organism: Marinobacter sp. BSs20148
3 reactions and 1 gene.
The model assigns no subsystems; reactions are grouped by the KEGG pathway of their KEGG reaction, so a group may be only a fragment of its pathway. Arrows are two-way because the pipeline did not curate directions.

1. Donor:hydrogen-peroxide oxidoreductase, EC 1.11.1.21, 1.11.1.7
   4-hydroxycinnamyl alcohol ⇌ p-hydroxyphenyl lignin  (intracellular)
   Genes: MRBBS_1550
   KEGG R04007

2. Donor:hydrogen-peroxide oxidoreductase, EC 1.11.1.21, 1.11.1.7
   coniferol ⇌ guaiacyl lignin  (intracellular)
   Genes: MRBBS_1550
   KEGG R02596

3. Donor:hydrogen-peroxide oxidoreductase, EC 1.11.1.21, 1.11.1.7
   sinapyl alcohol ⇌ syringal lignin  (intracellular)
   Genes: MRBBS_1550
   KEGG R03919